EMBL GEMs Paraburkholderia xenovorans LB400: Other Amino Acid Metabolism
Organism: Paraburkholderia xenovorans LB400
3 reactions and 5 genes.
The model file names no subsystems; reactions are grouped by the subsystem or pathway that their identifiers have in BiGG, VMH, KEGG or MetaCyc, so a group may be only a fragment of its pathway.

1. Choline dehydrogenase (CHOLD), EC 1.1.1.1
   Choline + NAD+ => Betaine aldehyde + H+ + NADH  (cytosol)
   Genes: WP_011491700.1 or WP_011492545.1 or WP_011492548.1

2. D amino acid oxidase (DALAOX), EC 1.4.3.3
   D-Alanine + H2O + O2 => Hydrogen peroxide + Ammonium + Pyruvate  (cytosol)
   Genes: WP_011492504.1

3. G glutamyltransferase (GTMLT), EC 2.3.2.2
   L-Alanine + Reduced glutathione => Cys-Gly + 5 L Glutamyl L alanine  (cytosol)
   Genes: WP_011492612.1